L-lysine degradation via saccharopine pathway in Pseudoduganella ginsengisoli

Class: Amino-acid degradation. Proteins placed by automatic annotation (unreviewed entries).

Sub-pathway: glutaryl-CoA from L-lysine
Step 6 of 6: dihydrolipoyllysine-residue succinyltransferase (EC 2.3.1.61). Genes: odhB (GM668_25095, A0A6L6Q851)
  N(6)-[(R)-dihydrolipoyl]-L-lysyl-[protein] + succinyl-CoA = N(6)-[(R)-S(8)-succinyldihydrolipoyl]-L-lysyl-[protein] + CoA [RHEA:15213]
